Organism: Cucumis sativus
Source: MapMan bin assignment (MapMan store resource 536)

Genes assigned to this bin (1):
- csav3_2g018080

MapMan bin: Coenzyme metabolism > iron-sulfur cluster assembly machinery > cytosolic CIA system > assembly phase > redox-dependent regulator (BolA2)
Identifier: 7.11.3.1.4
Parent bin: Coenzyme metabolism > iron-sulfur cluster assembly machinery > cytosolic CIA system > assembly phase
